Pathway: Ribosome - Pantoea phytostimulans
KEGG pathway pphi03010
Organism: Pantoea phytostimulans (Prokaryotes > Bacteria > Enterobacteria > Pantoea)
Projected from a reference pathway through KEGG orthologs, so not all of it need apply to this organism.
Only part of this genome's gene assignments is listed here.
Class: Genetic Information Processing > Translation

## Genes
  rplA (ACF2G4_15600): large subunit ribosomal protein L1 [K02863]
  rplJ (ACF2G4_15605): large subunit ribosomal protein L10 [K02864]
  rplK (ACF2G4_15595): large subunit ribosomal protein L11 [K02867]
  rplN (ACF2G4_12530): large subunit ribosomal protein L14 [K02874]
  rplO (ACF2G4_12485): large subunit ribosomal protein L15 [K02876]
  rplP (ACF2G4_12545): large subunit ribosomal protein L16 [K02878]
  rplQ (ACF2G4_12450): large subunit ribosomal protein L17 [K02879]
  rplR (ACF2G4_12500): large subunit ribosomal protein L18 [K02881]
  rplT (ACF2G4_04155): large subunit ribosomal protein L20 [K02887]
  rplU (ACF2G4_16520): large subunit ribosomal protein L21 [K02888]
  rplV (ACF2G4_12555): large subunit ribosomal protein L22 [K02890]
  rplW (ACF2G4_12570): large subunit ribosomal protein L23 [K02892]
  rplX (ACF2G4_12525): large subunit ribosomal protein L24 [K02895]
  rplY (ACF2G4_08295): large subunit ribosomal protein L25 [K02897]
  rpmA (ACF2G4_16525): large subunit ribosomal protein L27 [K02899]
  rpmB (ACF2G4_14085): large subunit ribosomal protein L28 [K02902]
  rpmC (ACF2G4_12540): large subunit ribosomal protein L29 [K02904]
  rplC (ACF2G4_12580): large subunit ribosomal protein L3 [K02906]
  rpmD (ACF2G4_12490): large subunit ribosomal protein L30 [K02907]
  rpmF (ACF2G4_03310): large subunit ribosomal protein L32 [K02911]
  rpmG (ACF2G4_14080): large subunit ribosomal protein L33 [K02913]
  rpmH (ACF2G4_14745): large subunit ribosomal protein L34 [K02914]
  rpmI (ACF2G4_04150): large subunit ribosomal protein L35 [K02916]
  ykgO (ACF2G4_00735): large subunit ribosomal protein L36 [K02919]
  rpmJ (ACF2G4_12475): large subunit ribosomal protein L36 [K02919]
  rplE (ACF2G4_12520): large subunit ribosomal protein L5 [K02931]
  rplL (ACF2G4_15610): large subunit ribosomal protein L7/L12 [K02935]
  rplI (ACF2G4_12015): large subunit ribosomal protein L9 [K02939]
  rpsA (ACF2G4_02515): small subunit ribosomal protein S1 [K02945]
  rpsK (ACF2G4_12465): small subunit ribosomal protein S11 [K02948]
  rpsL (ACF2G4_12615): small subunit ribosomal protein S12 [K02950]
  rpsM (ACF2G4_12470): small subunit ribosomal protein S13 [K02952]
  rpsN (ACF2G4_12515): small subunit ribosomal protein S14 [K02954]
  rpsO (ACF2G4_16680): small subunit ribosomal protein S15 [K02956]
  rpsP (ACF2G4_10165): small subunit ribosomal protein S16 [K02959]
  rpsQ (ACF2G4_12535): small subunit ribosomal protein S17 [K02961]
  rpsR (ACF2G4_12020): small subunit ribosomal protein S18 [K02963]
  rpsS (ACF2G4_12560): small subunit ribosomal protein S19 [K02965]
  rpsB (ACF2G4_18145): small subunit ribosomal protein S2 [K02967]
  rpsU (ACF2G4_11645): small subunit ribosomal protein S21 [K02970]
  rpsC (ACF2G4_12550): small subunit ribosomal protein S3 [K02982]
  rpsD (ACF2G4_12460): small subunit ribosomal protein S4 [K02986]
  rpsE (ACF2G4_12495): small subunit ribosomal protein S5 [K02988]
  rpsF (ACF2G4_12030): small subunit ribosomal protein S6 [K02990]
  rpsG (ACF2G4_12610): small subunit ribosomal protein S7 [K02992]
  rpsH (ACF2G4_12510): small subunit ribosomal protein S8 [K02994]
  rpsI (ACF2G4_16385): small subunit ribosomal protein S9 [K02996]
